Mismatch repair - Glutamicibacter ectropisis
KEGG pathway gey03430
Organism: Glutamicibacter ectropisis (Prokaryotes > Bacteria > Actinomycetota > Glutamicibacter)
Derived from the reference map by orthology, which does not show that the pathway is active here.
Only part of this genome's gene assignments is listed here.
Class: Genetic Information Processing > Replication and repair

## Genes
  ligA (QMQ05_04015): DNA ligase (NAD+) [K01972; EC 6.5.1.2]
  dnaE (QMQ05_10110): DNA polymerase III subunit alpha [K02337; EC 2.7.7.7]
  dnaN (QMQ05_00010): DNA polymerase III subunit beta [K02338; EC 2.7.7.7]
  holA (QMQ05_08310): DNA polymerase III subunit delta [K02340; EC 2.7.7.7]
  QMQ05_10500: 3'-5' exonuclease [K02342; EC 2.7.7.7]
  xseA (QMQ05_11150): exodeoxyribonuclease VII large subunit [K03601; EC 3.1.11.6]
  QMQ05_10485: ATP-dependent DNA helicase [K03657; EC 5.6.2.4]
